mRNA decay by 3' to 5' exoribonuclease

Organism: Bos taurus
Source: Reactome R-BTA-429958; GO: nuclear-transcribed mRNA catabolic process, deadenylation-dependent decay (GO:0000288)

Inferred computationally, by protein orthology, from the curated human pathway; names of forms and residue numbers follow that pathway's proteins.

Parent pathway: Deadenylation-dependent mRNA decay

References, PMID: 14749774, 17245413, 19239894, 15475613, 16141059, 11283721

Steps in order:

1. Exosome Complex hydrolyzes mRNA by 3' to 5' exoribonuclease digestion
Equation: mature mRNA (eukaryotic, capped and deadenylated) + H2O => UMP + capped oligoribonucleotide + AMP + GMP + CMP
Takes place in: cytosol
Catalysed by: Exosome:SKI complex, 3'-5'-RNA exonuclease activity (active unit: DIS3) (EC 3.1.13)
Where:
  UMP = uridine 5'-monophosphate(2-)
  GMP = guanosine 5'-monophosphate(2-)
  CMP = cytidine 5'-monophosphate(2-)
  Exosome:SKI complex = complex of HBS1L, Exosome Complex, SKI complex
  Exosome Complex = complex of EXOSC3, DIS3, EXOSC2, EXOSC1, Exosome Ring Hexamer
  Exosome Ring Hexamer = complex of EXOSC9, EXOSC6, E1BEW6, EXOSC8(1-276), EXOSC4, EXOSC5
  SKI complex = complex of SKIC3, 2 SKIC8, SKIC2
References, PMID: 14749774, 17245413, 19239894, 15475613, 19060886, 15231747, 16141059, 11283721, 19225159, 17174896, 17545563
Follows, from another pathway: PARN deadenylates mRNA (in Deadenylation of mRNA); CCR4-NOT complex deadenylates mRNA (in Deadenylation of mRNA)
Next: step 2

2. DCPS scavenges the 7-methylguanosine cap of mRNA
Equation: H2O + capped oligoribonucleotide => oligoribonucleotide with a 5'-diphosphate + 7MGMP
Takes place in: cytosol
Catalysed by: DCPS, RNA exonuclease activity
Where:
  7MGMP = 7-methylguanosine 5'-phosphate(1+)
References, PMID: 14749774, 15068804, 15273322, 17245413, 19239894, 18441014, 15475613, 15769464, 16141059, 11283721
Next: step 3

3. NT5C3B hydrolyses 7MGP to 7MG
Equation: H2O + 7MGMP => Pi + 7MG
Takes place in: cytosol
Catalysed by: NT5C3B, 5'-nucleotidase activity (EC 3.1.3.5)
Where:
  7MG = 7-methylguanosine
References, PMID: 23223233

Genes (16): DCPS, DIS3, E1BEW6, EXOSC1, EXOSC2, EXOSC3, EXOSC4, EXOSC5, EXOSC6, EXOSC8, EXOSC9, HBS1L, NT5C3B, SKIC2, SKIC3, SKIC8